Organism: Canis lupus familiaris. Proteins placed by automatic annotation (unreviewed entries).

Member: non-specific serine/threonine protein kinase (EC 2.7.11.1). Genes: DCAF1 (A0A8I3P9K4)
  L-seryl-[protein] + ATP = O-phospho-L-seryl-[protein] + ADP + H(+) [RHEA:17989]
  L-threonyl-[protein] + ATP = O-phospho-L-threonyl-[protein] + ADP + H(+) [RHEA:46608]
Member: small monomeric GTPase (EC 3.6.5.2). Genes: RAB40C (A0A8I3PVM2), RAB40B (A0A8I3SA64)
  GTP + H2O = GDP + phosphate + H(+) [RHEA:19669]
Member: non-specific serine/threonine protein kinase (EC 2.7.11.1). Genes: DCAF1 (A0A8I3PAP7)
  L-threonyl-[protein] + ATP = O-phospho-L-threonyl-[protein] + ADP + H(+) [RHEA:46608]
  L-seryl-[protein] + ATP = O-phospho-L-seryl-[protein] + ADP + H(+) [RHEA:17989]
Member: methyltransferase cap1 (EC 2.1.1.57). Genes: CMTR1 (A0A8I3RYA7)
  a 5'-end (N(7)-methyl 5'-triphosphoguanosine)-ribonucleoside in mRNA + S-adenosyl-L-methionine = a 5'-end (N(7)-methyl 5'-triphosphoguanosine)-(2'-O-methyl-ribonucleoside) in mRNA + S-adenosyl-L-homocysteine + H(+) [RHEA:67020]
Other members. Genes: I3RSH9, SOCS2 (Q1ZZT6), S5THR3, S5TR75, S5U7Q4, S5U8H7, UBE1Y (A0A0G2YCS2), RNF146 (A0A8I3MAR9), UBE4B (A0A8I3MB07), CBL (A0A8I3MBU4), ASB7 (A0A8I3MDK9), SOCS6 (A0A8I3MDV4), NEDD4L (A0A8I3ME28), FBXL5 (A0A8I3ME81), TULP4 (A0A8I3MEL7), CUL2 (A0A8I3MEX6), PRKN (A0A8I3MGN8), ENSCAFG00845003766.1 (A0A8I3ML50), ASB2 (A0A8I3MLV1), RNF2 (A0A8I3MMY7), ASB13 (A0A8I3MP65), FBXO31 (A0A8I3MPD6), KLHL25 (A0A8I3MPN7), UBR2 (A0A8I3MQL1), DTX2 (A0A8I3MQN9), KLHL36 (A0A8I3MQW8), ANAPC16 (A0A8I3MRF0), CUL5 (A0A8I3MRU1), SIAH1 (A0A8I3MT88), ASB15 (A0A8I3MUA3), FBXO5 (A0A8I3MUM1), DCAF11 (A0A8I3MUZ1), ASB17 (A0A8I3MWR8), SH3RF3 (A0A8I3N0C2), WWP2 (A0A8I3N0R1), SHARPIN (A0A8I3N2B0), RNF41 (A0A8I3N2S6), UBA6 (A0A8I3N4B5), ANAPC4 (A0A8I3N4R7), RNF166 (A0A8I3N5G2), DCAF13 (A0A8I3N5L1), SIAH3 (A0A8I3N5N6), ASB3 (A0A8I3N6M8), RNF20 (A0A8I3N6U1), ASB16 (A0A8I3N716), SMURF1 (A0A8I3N723), CBLC (A0A8I3N747), RNF138 (A0A8I3N8D0), RNF125 (A0A8I3N8R2), KLHL20 (A0A8I3N9S1), RAD18 (A0A8I3NA12), ASB10 (A0A8I3NAV2), FBXO9 (A0A8I3NC67), CUL1 (A0A8I3NCY6), HECTD1 (A0A8I3ND29), FBXO32 (A0A8I3ND77), RNF40 (A0A8I3NDW0), DTX3 (A0A8I3NEA5), CMTR1 (A0A8I3NGC5), SPOP (A0A8I3NH58), RNF8 (A0A8I3NHC7), WSB1 (A0A8I3NHU3), CRBN (A0A8I3NIQ5), UHRF1 (A0A8I3NIT5), SOCS7 (A0A8I3NIY4), CUL3 (A0A8I3NJ53), DDB1 (A0A8I3NKI4), ENSCAFG00845013405.1 (A0A8I3NLZ1), MIB1 (A0A8I3NNH8), MARCHF9 (A0A8I3NNK7), FBXO25 (A0A8I3NPG5), SKP1 (A0A8I3NPT2), RBCK1 (A0A8I3NQ92), MIB2 (A0A8I3NS04), HECW1 (A0A8I3NTP5), SOCS3 (A0A8I3NU62), RNF5 (A0A8I3NV30), KLHL3 (A0A8I3NVT0), TRIP12 (A0A8I3NX09), LOC119868744 (A0A8I3NXC6), ITCH (A0A8I3NYH6), RNF126 (A0A8I3NZ06), PELI3 (A0A8I3NZQ5), HERC2 (A0A8I3P005), MKRN3 (A0A8I3P036), PELI2 (A0A8I3P046), ENSCAFG00845014012.1 (A0A8I3P1G9), TRAF6 (A0A8I3P2V4), LOC111090648 (A0A8I3P328), RNF170 (A0A8I3P3H9), ASB5 (A0A8I3P3P5), DTX4 (A0A8I3P421), NEURL2 (A0A8I3P462), RNF43 (A0A8I3P4P8), WWP1 (A0A8I3P4T9), LTN1 (A0A8I3P664), KCTD11 (A0A8I3P906), UBR1 (A0A8I3P974), DTX1 (A0A8I3PB16), KLHL17 (A0A8I3PBH4), ASB4 (A0A8I3PBH7), UBE3A (A0A8I3PCL5), PRPF19 (A0A8I3PCM8), CBLB (A0A8I3PCV8), CISH (A0A8I3PD12), CUL4B (A0A8I3PD29), LIMK2 (A0A8I3PFB5), SMURF2 (A0A8I3PG60), RNF182 (A0A8I3PH39), ASB14 (A0A8I3PHZ5), LOC119868770 (A0A8I3PIZ0), PELI1 (A0A8I3PJH9), ASB8 (A0A8I3PKA1), MYLIP (A0A8I3PL62), TMEM210 (A0A8I3PLH7), CBLL1 (A0A8I3PLI4), SYVN1 (A0A8I3PMP5), CDHR4 (A0A8I3PMP8), ASB6 (A0A8I3PNI2), ANAPC5 (A0A8I3PPD4), CUL4A (A0A8I3PPF5), SPSB2 (A0A8I3PR64), UHRF2 (A0A8I3PRB3), RNF114 (A0A8I3PS94), KLHL21 (A0A8I3PSB9), DZIP3 (A0A8I3PSR1), WSB2 (A0A8I3PTC8), ASB18 (A0A8I3PTR9), MYCBP2 (A0A8I3PUB9), CHFR (A0A8I3PUC9), DTX3L (A0A8I3PVC1), TTC3 (A0A8I3PVR9), UBR3 (A0A8I3PVZ1), ASB12 (A0A8I3PXQ5), SIAH2 (A0A8I3PY49), RAB40B (A0A8I3PY65), FBXO43 (A0A8I3PYV7), KEAP1 (A0A8I3PZ96), SPSB1 (A0A8I3PZR9), NEDD4 (A0A8I3PZS9), ASB11 (A0A8I3Q0X7), MARCHF4 (A0A8I3Q1C6), UBA1 (A0A8I3Q2T9), ZNRF3 (A0A8I3Q325), RNF168 (A0A8I3Q398), FBXO45 (A0A8I3Q7W7), ASB1 (A0A8I3Q8V6), MKRN1 (A0A8I3QBJ6), KLHL15 (A0A8I3QN06), UBE4A (A0A8I3RS55), UBAC1 (A0A8I3RTU3), KCTD21 (A0A8I3RUD6), SPSB3 (A0A8I3S118), SOCS4 (A0A8I3S175), HECW2 (A0A8I3S348), SH3RF1 (A0A8I3S5W3), HUWE1 (A0A8I3S758), SPSB4 (A0A8I3SB10), SOCS5 (A0A8I3SBB2), KLHL22 (A0A8I3SCM4)

Pathway: protein ubiquitination (protein modification) in Canis lupus familiaris.
